KN539355.1_FG005 targets
Oryza longistaminata, PlantRegMap

Method: promoter motif matches that lie in conserved elements or pass the FunTFBS conservation filter

Targets with a functional binding site (FunTFBS) (23):
KN538687.1_FG018, KN538690.1_FG011, KN538698.1_FG082, KN538700.1_FG033, KN538711.1_FG110, KN538741.1_FG004, KN538852.1_FG003, KN538869.1_FG007, KN538894.1_FG003, KN538901.1_FG012, KN538975.1_FG001, KN539051.1_FG010, KN539169.1_FG001, KN539172.1_FG001, KN539308.1_FG003, KN539313.1_FG005, KN539792.1_FG002, KN540138.1_FG003, KN540140.1_FG002, KN540178.1_FG003, KN540216.1_FG005, KN541883.1_FG002, KN541888.1_FG001

Targets with a motif in a conserved element (64):
KN538681.1_FG211, KN538684.1_FG010, KN538686.1_FG163, KN538692.1_FG044, KN538701.1_FG004, KN538712.1_FG091, KN538714.1_FG072, KN538715.1_FG007, KN538715.1_FG023, KN538723.1_FG063, KN538736.1_FG014, KN538737.1_FG053, KN538745.1_FG081, KN538750.1_FG004, KN538752.1_FG010, KN538754.1_FG030, KN538755.1_FG005, KN538758.1_FG020, KN538790.1_FG006, KN538797.1_FG005, KN538828.1_FG028, KN538841.1_FG012, KN538856.1_FG005, KN538858.1_FG004, KN538861.1_FG009,
KN538864.1_FG034, KN538872.1_FG046, KN538878.1_FG012, KN538921.1_FG008, KN538926.1_FG010, KN538930.1_FG001, KN538943.1_FG013, KN538955.1_FG005, KN538969.1_FG022, KN539022.1_FG009, KN539079.1_FG007, KN539090.1_FG009, KN539094.1_FG004, KN539103.1_FG013, KN539104.1_FG018, KN539177.1_FG009, KN539249.1_FG014, KN539310.1_FG011, KN539336.1_FG002, KN539445.1_FG007, KN539463.1_FG016, KN539478.1_FG004, KN539504.1_FG008, KN539523.1_FG002, KN539555.1_FG001,
KN539595.1_FG005, KN539600.1_FG005, KN539601.1_FG004, KN539881.1_FG009, KN539955.1_FG008, KN539957.1_FG005, KN540011.1_FG002, KN540094.1_FG001, KN540121.1_FG001, KN540158.1_FG001, KN540561.1_FG001, KN540804.1_FG007, KN542066.1_FG002, KN542260.1_FG002
